Organism: Brassica rapa
Source: MapMan bin assignment (PLAZA 5.0)

Genes assigned to this bin (2):
- BraA07t30871Z
- BraA07t31048Z

MapMan bin: Protein translocation > endoplasmic reticulum > co-translational insertion system > SRP (signal recognition particle) complex > component SRP72
Identifier: 23.3.1.1.2
Parent bin: Protein translocation > endoplasmic reticulum > co-translational insertion system > SRP (signal recognition particle) complex
